A KEGG organism pathway
Organism: Vollenhovia emeryi (Eukaryotes > Animals > Insects > Hymenoptera)
Projected from a reference pathway through KEGG orthologs, so not all of it need apply to this organism.

Genes
- Fen1 (105561336): flap endonuclease 1 [K04799; EC 3.1.-.-]
- 105570421: DNA-dependent protein kinase catalytic subunit-like isoform X1 [K06642; EC 2.7.11.1]
- DNAlig4 (105558636): DNA ligase 4 isoform X1 [K10777; EC 6.5.1.1]
- mre11 (105568178): double-strand break repair protein MRE11A [K10865]
- 105557386: ATP-dependent DNA helicase 2 subunit 1-like [K10884]
- 105557327: X-ray repair cross-complementing protein 5-like [K10885]
- 105560236: DNA repair protein XRCC4-like [K10886]
- Snm1 (105568625): protein artemis [K10887; EC 3.1.-.-]

Name of this pathway: Non-homologous end-joining - Vollenhovia emeryi
KEGG pathway vem03450
Class: Genetic Information Processing > Replication and repair
